D-myo-inositol (1,4,5)-trisphosphate degradation

Organism: Oryza rufipogon
Source: OrufipogonCyc enzyme list, placed on PMN pathways by enzyme name (computationally predicted pathway/genome database)

Identifier: PWY-6363
Pathway class: Cyclitol Degradation
Linked pathways: myo-inositol -> 3-phosphoinositide biosynthesis -> D-myo-inositol (1,4,5)-trisphosphate biosynthesis; D-myo-inositol (1,4,5)-trisphosphate -> D-myo-inositol (1,4,5)-trisphosphate biosynthesis
Evidence in the reference record: computational

Summary (from the reference record of this pathway):
Summary from MetaCyc: D-myo-inositol (1,4,5)-trisphosphate is a secondary messenger molecule used in signal transduction and lipid signaling in eukaryotic cells. It mediates the biological response of a large number of hormones and neurotransmitters in target cells by regulating calcium release from intracellular stores. D-myo-inositol (1,4,5)-trisphosphate is synthesized by hydrolysis of phosphatidylinositol 4,5-bisphosphate (PIP2), a phospholipid that is located in the plasma membrane, by the action of phospholipase C, as described in D-myo-inositol (1,4,5)-trisphosphate biosynthesis. Once formed, the levels of D-myo-inositol (1,4,5)-trisphosphate are tightly regulated by two mechanisms. In the first mechanism, which is described in this pathway, the compound is dephosphorylated in three successive steps, via D-myo-inositol (1,4)-bisphosphate and 1D-myo-inositol 4-monophosphate [PMID 6285891, 6095097], providing myo-inositol that can be recycled to the plasma membrane as posphatidylinositol. In the second mechanism, D-myo-inositol (1,4,5)-trisphosphate is phosphorylated further to generate additional phosphoinositol compounds, many of which play key roles in various cellular processes (see D-myo-inositol (1,3,4)-trisphosphate biosynthesis).

Reaction steps:
1. H2O + D-myo-inositol (1,4,5)-trisphosphate => D-myo-inositol (1,4)-bisphosphate + phosphate (EC 3.1.3.56; 3.1.3.56-RXN)
   enzyme: Ins(1,4,5)P3 5-phosphatase, encoded by ORUFI09G22140, ORUFI08G23480
2. D-myo-inositol (1,4)-bisphosphate + H2O => phosphate + 1D-myo-inositol 4-monophosphate (EC 3.1.3.57; 3.1.3.57-RXN)
   enzyme: inositol 1,4-bisphosphate 1-phosphatase, encoded by ORUFI07G19210
3. 1D-myo-inositol 4-monophosphate + H2O => myo-inositol + phosphate (EC 3.1.3.25; RXN-10952)
   no enzyme is linked to this step in the database

Genes (3): ORUFI09G22140, ORUFI08G23480, ORUFI07G19210
